MapMan bin: Protein homeostasis > ubiquitin-proteasome system > ubiquitin-fold protein deconjugation > ubiquitin deconjugation > UBP deubiquitinase activities > deubiquitinase (UBP26)
Species: Cardamine hirsuta
Database: MapMan bin assignment (PLAZA 5.0)
Identifier: 19.2.3.1.1.11
Parent bin: Protein homeostasis > ubiquitin-proteasome system > ubiquitin-fold protein deconjugation > ubiquitin deconjugation > UBP deubiquitinase activities

Genes assigned to this bin (1):
- CARHR158620
